5-phospho-alpha-D-ribose 1-diphosphate biosynthesis in Vibrio celticus

Class: Metabolic intermediate biosynthesis. Proteins placed by automatic annotation (unreviewed entries).

Sub-pathway: 5-phospho-alpha-D-ribose 1-diphosphate from D-ribose 5-phosphate (route I)
Step 1 of 1: ribose-phosphate diphosphokinase (EC 2.7.6.1). Genes: prs (VCE7224_00797, A0A1C3JAD7)
  D-ribose 5-phosphate + ATP = 5-phospho-alpha-D-ribose 1-diphosphate + AMP + H(+) [RHEA:15609]

Not placed at a step:
Member: phosphopentomutase (EC 5.4.2.7). Genes: deoB (VCE7224_02337, A0A1C3JES6)
  alpha-D-ribose 1-phosphate = D-ribose 5-phosphate [RHEA:18793]
  2-deoxy-alpha-D-ribose 1-phosphate = 2-deoxy-D-ribose 5-phosphate [RHEA:27658]
